RNA processing > RNA modification > tRNA maturation > KEOPS/EKC threonylcarbamoyl-AMP synthase complex > component KAE1
Spirodela polyrhiza, MapMan bin assignment (MapMan store resource 545)

Identifier: 16.2.4.2.1
Parent bin: RNA processing > RNA modification > tRNA maturation > KEOPS/EKC threonylcarbamoyl-AMP synthase complex

Genes assigned to this bin (1):
- spipo18g0005500
